NAD(+) biosynthesis in Skermanella stibiiresistens SB22

Class: Cofactor biosynthesis. Proteins placed by automatic annotation (unreviewed entries).

Sub-pathway: iminoaspartate from L-aspartate (oxidase route)
Step 1 of 1: L-aspartate oxidase (EC 1.4.3.16). Genes: N825_03360 (W9H8B1)
  L-aspartate + O2 = iminosuccinate + H2O2 [RHEA:25876]

Sub-pathway: quinolinate from iminoaspartate
Step 1 of 1: quinolinate synthase (EC 2.5.1.72). Genes: nadA (N825_03365, W9H1S8)
  iminosuccinate + dihydroxyacetone phosphate = quinolinate + phosphate + 2 H2O + H(+) [RHEA:25888]

Sub-pathway: nicotinate D-ribonucleotide from quinolinate
Step 1 of 1: nicotinate-nucleotide diphosphorylase (carboxylating) (EC 2.4.2.19). Genes: N825_03355 (W9H5Q7)
  nicotinate beta-D-ribonucleotide + CO2 + diphosphate = quinolinate + 5-phospho-alpha-D-ribose 1-diphosphate + 2 H(+) [RHEA:12733]

Sub-pathway: deamido-NAD(+) from nicotinate D-ribonucleotide
Step 1 of 1: nicotinate-nucleotide adenylyltransferase (EC 2.7.7.18). Genes: nadD (N825_13480, W9GXE3)
  nicotinate beta-D-ribonucleotide + ATP + H(+) = deamido-NAD(+) + diphosphate [RHEA:22860]

Sub-pathway: NAD(+) from deamido-NAD(+) (L-Gln route)
Step 1 of 1: NAD(+) synthase (glutamine-hydrolyzing) (EC 6.3.5.1). Genes: nadE (N825_21565, W9H0B4), N825_18775 (W9HB94)
  deamido-NAD(+) + L-glutamine + ATP + H2O = L-glutamate + AMP + diphosphate + NAD(+) + H(+) [RHEA:24384]
